AMP biosynthesis via de novo pathway in Aquitalea magnusonii

Class: Purine metabolism. Proteins placed by automatic annotation (unreviewed entries).

Sub-pathway: AMP from IMP
Step 1 of 2: adenylosuccinate synthase (EC 6.3.4.4). Genes: purA (DFR38_11210, A0A318JVC2), purA (DLM_0579, A0A3G9G8A0)
  IMP + L-aspartate + GTP = N(6)-(1,2-dicarboxyethyl)-AMP + GDP + phosphate + 2 H(+) [RHEA:15753]
Step 2 of 2: adenylosuccinate lyase (EC 4.3.2.2). Genes: DLM_0074 (A0A3G9G6M5)
  N(6)-(1,2-dicarboxyethyl)-AMP = fumarate + AMP [RHEA:16853]
  (2S)-2-[5-amino-1-(5-phospho-beta-D-ribosyl)imidazole-4-carboxamido]succinate = 5-amino-1-(5-phospho-beta-D-ribosyl)imidazole-4-carboxamide + fumarate [RHEA:23920]
Step 2 of 2: adenylosuccinate lyase (EC 4.3.2.2). Genes: DFR38_113127 (A0A318J937)
  (2S)-2-[5-amino-1-(5-phospho-beta-D-ribosyl)imidazole-4-carboxamido]succinate = 5-amino-1-(5-phospho-beta-D-ribosyl)imidazole-4-carboxamide + fumarate [RHEA:23920]
  N(6)-(1,2-dicarboxyethyl)-AMP = fumarate + AMP [RHEA:16853]
